Organism: Phoenix dactylifera

Inferred computationally, by protein orthology, from the curated rice pathway; names of forms and residue numbers follow that pathway's proteins.

Steps:

Step 1: 2'-hydroxygenistein+dimethylallyl-PP->2,3-dehydrokievitone+diphosphate
Reaction: 2'-hydroxygenistein + DMAPP -> 2,3-dehydrokievitone + PPi
Compartment: cytosol
Catalyst: PDK_30s941721g005 [plastid stroma], dimethylallyltranstransferase activity (EC 2.5.1.1)
Where:
  DMAPP = prenyl diphosphate

Members (1): PDK_30s941721g005

Pathway: Kievitone biosynthesis
Plant Reactome R-PDA-1119569

Parent pathway: Secondary metabolism